# Protein biosynthesis > organelle machinery > plastidial ribosome > large ribosomal subunit proteome > component psRPL21

Organism: Eragrostis curvula
Source: MapMan bin assignment (PLAZA 5.0)

Genes assigned to this bin (2):
- EJB05_25129
- EJB05_25165

Identifier: 17.7.2.1.19
Parent bin: Protein biosynthesis > organelle machinery > plastidial ribosome > large ribosomal subunit proteome
